Proline biosynthesis in Aerococcus Group 1 ACS-120-V-Col10a

Genome GCF_000193205.1 (Bacilli); 4 of 4 orthologous groups present.

- ProB, Glutamate 5-kinase (COG0263; EC 2.7.2.11): HMPREF9243_RS07730 (WP_013670047.1, 270 aa)
  L-glutamate + ATP = L-glutamyl 5-phosphate + ADP
- ProA, Gamma-glutamyl phosphate reductase (COG0014; EC 1.2.1.41): HMPREF9243_RS07735 (WP_013668886.1, 418 aa)
  L-glutamate 5-semialdehyde + phosphate + NADP(+) = L-glutamyl 5-phosphate + NADPH + H(+)
- ProC, Pyrroline-5-carboxylate reductase (COG0345; EC 1.5.1.2): HMPREF9243_RS02810 (WP_013668595.1, 265 aa)
  (1) L-proline + NAD(+) = (S)-1-pyrroline-5-carboxylate + NADH + 2 H(+). (2) L-proline + NADP(+) = (S)-1-pyrroline-5-carboxylate + NADPH + 2 H(+)
- OCDMu, Ornithine cyclodeaminase (COG2423; EC 4.3.1.12): HMPREF9243_RS02640 (WP_013669348.1, 335 aa)
  L-ornithine = L-proline + NH4(+)
